Organism: Selaginella moellendorffii
Source: MapMan bin assignment (PLAZA 5.0)

Genes assigned to this bin (1):
- SMO165G0060

MapMan bin: Photosynthesis > photophosphorylation > photosystem II > repair and reassembly cycle > assembly factor (LQY1)
Identifier: 1.1.1.4.9
Parent bin: Photosynthesis > photophosphorylation > photosystem II > repair and reassembly cycle
